Organism: Brassica rapa
Source: MapMan bin assignment (PLAZA 5.0)

Transferase transferring one-carbon group (60):
BraA01t00226Z, BraA01t00616Z, BraA01t01850Z, BraA01t02100Z, BraA01t02101Z, BraA01t02622Z, BraA01t02623Z, BraA01t02629Z, BraA02t06232Z, BraA02t06233Z, BraA02t06427Z, BraA02t06428Z, BraA02t06535Z, BraA02t07154Z, BraA03t09539Z, BraA03t09947Z, BraA03t09962Z, BraA03t15411Z, BraA03t15412Z, BraA03t15497Z, BraA04t16512Z, BraA04t17351Z, BraA05t19997Z, BraA05t21190Z, BraA06t24514Z,
BraA06t24516Z, BraA06t24820Z, BraA06t24821Z, BraA06t26199Z, BraA06t27605Z, BraA07t28233Z, BraA07t28409Z, BraA07t29265Z, BraA07t29266Z, BraA07t29473Z, BraA07t29662Z, BraA07t30442Z, BraA07t30472Z, BraA07t30975Z, BraA07t30982Z, BraA07t31064Z, BraA07t31768Z, BraA07t31819Z, BraA08t32890Z, BraA08t32891Z, BraA08t33602Z, BraA08t33813Z, BraA08t33956Z, BraA08t34174Z, BraA08t34176Z,
BraA08t34841Z, BraA08t34842Z, BraA09t36200Z, BraA09t37206Z, BraA09t38535Z, BraA09t39863Z, BraA09t40382Z, BraA09t41138Z, BraA10t45216Z, BraA10t45217Z

Transferase transferring aldehyde or ketonic group (1):
BraA06t24120Z

Acyltransferase (68):
BraA01t02139Z, BraA01t02140Z, BraA01t02334Z, BraA01t02335Z, BraA02t04734Z, BraA02t04736Z, BraA02t05323Z, BraA02t06524Z, BraA02t06713Z, BraA02t07413Z, BraA02t07792Z, BraA02t08597Z, BraA02t08663Z, BraA02t08680Z, BraA02t08746Z, BraA02t08821Z, BraA03t09478Z, BraA03t10163Z, BraA03t10568Z, BraA03t10569Z, BraA03t13773Z, BraA03t13999Z, BraA04t16784Z, BraA04t16824Z, BraA04t16854Z,
BraA04t17184Z, BraA04t17185Z, BraA04t17194Z, BraA04t17276Z, BraA04t17368Z, BraA04t17375Z, BraA04t17562Z, BraA04t18493Z, BraA04t18924Z, BraA05t19612Z, BraA05t23116Z, BraA06t25749Z, BraA06t26402Z, BraA06t26898Z, BraA06t26899Z, BraA06t26900Z, BraA07t28958Z, BraA07t29406Z, BraA07t29693Z, BraA07t29894Z, BraA07t30380Z, BraA07t30741Z, BraA07t31254Z, BraA07t31255Z, BraA07t31921Z,
BraA08t33164Z, BraA08t34337Z, BraA08t34566Z, BraA09t36045Z, BraA09t36046Z, BraA09t36315Z, BraA09t36316Z, BraA09t36600Z, BraA09t38101Z, BraA09t39006Z, BraA09t39352Z, BraA09t39383Z, BraA09t39526Z, BraA09t39801Z, BraA09t41121Z, BraA10t42467Z, BraA10t43295Z, BraA10t45323Z

Glycosyltransferase (158):
BraA01t00202Z, BraA01t00729Z, BraA01t00732Z, BraA01t00854Z, BraA01t01048Z, BraA01t01663Z, BraA01t01664Z, BraA01t02105Z, BraA01t02114Z, BraA01t02115Z, BraA01t02117Z, BraA01t02120Z, BraA01t02121Z, BraA01t02443Z, BraA01t02531Z, BraA01t02532Z, BraA01t02986Z, BraA01t03084Z, BraA01t03413Z, BraA01t03454Z, BraA01t04085Z, BraA01t04321Z, BraA02t05785Z, BraA02t05911Z, BraA02t05912Z,
BraA02t05913Z, BraA02t05915Z, BraA02t05916Z, BraA02t06126Z, BraA02t06127Z, BraA02t06703Z, BraA02t07213Z, BraA02t07419Z, BraA02t07423Z, BraA02t08259Z, BraA03t09608Z, BraA03t09956Z, BraA03t10008Z, BraA03t10475Z, BraA03t10585Z, BraA03t10776Z, BraA03t10777Z, BraA03t10785Z, BraA03t10971Z, BraA03t11052Z, BraA03t11829Z, BraA03t11905Z, BraA03t12235Z, BraA03t12358Z, BraA03t12902Z,
BraA03t12903Z, BraA03t13611Z, BraA03t13739Z, BraA03t14009Z, BraA03t14012Z, BraA03t14162Z, BraA03t14257Z, BraA03t14699Z, BraA03t15023Z, BraA03t15026Z, BraA03t15027Z, BraA03t15616Z, BraA03t15644Z, BraA03t15658Z, BraA04t16328Z, BraA04t16566Z, BraA04t17389Z, BraA04t17697Z, BraA04t17958Z, BraA05t19753Z, BraA05t19754Z, BraA05t19852Z, BraA05t19853Z, BraA05t20447Z, BraA05t20480Z,
BraA05t20481Z, BraA05t21338Z, BraA05t21398Z, BraA05t21526Z, BraA05t21575Z, BraA05t21601Z, BraA05t22125Z, BraA05t22768Z, BraA05t23163Z, BraA05t23165Z, BraA06t23585Z, BraA06t24014Z, BraA06t25159Z, BraA06t25160Z, BraA06t25161Z, BraA06t25298Z, BraA06t25716Z, BraA06t26188Z, BraA06t26244Z, BraA06t27273Z, BraA07t27985Z, BraA07t28005Z, BraA07t28214Z, BraA07t28382Z, BraA07t28656Z,
BraA07t29198Z, BraA07t29199Z, BraA07t30849Z, BraA08t32379Z, BraA08t32931Z, BraA08t33031Z, BraA08t33035Z, BraA08t33170Z, BraA08t33171Z, BraA08t33444Z, BraA08t33889Z, BraA08t33891Z, BraA08t33892Z, BraA08t34729Z, BraA08t34784Z, BraA08t35304Z, BraA08t35312Z, BraA08t35506Z, BraA08t35538Z, BraA09t35749Z, BraA09t35897Z, BraA09t36560Z, BraA09t36848Z, BraA09t37330Z, BraA09t38404Z,
BraA09t39718Z, BraA09t39719Z, BraA09t39720Z, BraA09t40076Z, BraA09t40078Z, BraA09t40079Z, BraA09t40321Z, BraA09t40984Z, BraA09t41091Z, BraA09t41092Z, BraA09t41297Z, BraA09t41552Z, BraA09t41994Z, BraA10t42334Z, BraA10t42695Z, BraA10t42711Z, BraA10t42843Z, BraA10t42844Z, BraA10t43226Z, BraA10t43572Z, BraA10t43573Z, BraA10t43575Z, BraA10t43576Z, BraA10t44451Z, BraA10t44514Z,
BraA10t44589Z, BraA10t45086Z, BraA10t45088Z, BraA10t45089Z, BraA10t45090Z, BraA10t45091Z, BraA10t45401Z, BraSC45t46224Z

Transferase transferring alkyl or aryl group, other than methyl group (13):
BraA01t04571Z, BraA02t05550Z, BraA03t10293Z, BraA03t12566Z, BraA04t15825Z, BraA04t15931Z, BraA04t17680Z, BraA05t22986Z, BraA06t26699Z, BraA07t29126Z, BraA07t29127Z, BraA09t36150Z, BraA09t40773Z

Transferase transferring nitrogenous group (2):
BraA03t15037Z, BraA02t07331Z

Transferase transferring phosphorus-containing group (259):
BraA01t00709Z BraA01t00760Z BraA01t00808Z BraA01t00840Z BraA01t01363Z BraA01t01365Z BraA01t01393Z BraA01t02019Z BraA01t02378Z BraA01t02561Z BraA01t02611Z BraA01t03154Z BraA01t03296Z BraA01t03632Z BraA01t03865Z BraA01t04049Z BraA01t04322Z BraA01t04426Z BraA02t04785Z BraA02t05157Z BraA02t05743Z BraA02t05776Z BraA02t05777Z BraA02t05778Z BraA02t05779Z
BraA02t05780Z BraA02t06214Z BraA02t06442Z BraA02t06446Z BraA02t06738Z BraA02t07301Z BraA02t07770Z BraA02t07893Z BraA02t07897Z BraA02t07907Z BraA02t08498Z BraA02t08554Z BraA02t08678Z BraA02t08946Z BraA02t09071Z BraA02t09321Z BraA02t09351Z BraA03t09835Z BraA03t09929Z BraA03t10179Z BraA03t10368Z BraA03t10469Z BraA03t10530Z BraA03t10756Z BraA03t10974Z
BraA03t11098Z BraA03t11127Z BraA03t11527Z BraA03t11530Z BraA03t11798Z BraA03t11937Z BraA03t12142Z BraA03t12514Z BraA03t12735Z BraA03t12795Z BraA03t13129Z BraA03t13457Z BraA03t13605Z BraA03t13638Z BraA03t13639Z BraA03t13674Z BraA03t13761Z BraA03t13783Z BraA03t13785Z BraA03t14015Z BraA03t14133Z BraA03t14149Z BraA03t14480Z BraA03t14774Z BraA03t14940Z
BraA03t15407Z BraA03t15415Z BraA03t15416Z BraA03t15422Z BraA03t15623Z BraA03t15628Z BraA04t15789Z BraA04t16016Z BraA04t16019Z BraA04t16020Z BraA04t16109Z BraA04t16119Z BraA04t16201Z BraA04t16205Z BraA04t16305Z BraA04t16306Z BraA04t16354Z BraA04t16428Z BraA04t16441Z BraA04t16878Z BraA04t17053Z BraA04t17082Z BraA04t17176Z BraA04t17523Z BraA04t17765Z
BraA04t18369Z BraA04t18558Z BraA04t18596Z BraA04t18650Z BraA04t18798Z BraA04t18836Z BraA05t19109Z BraA05t19195Z BraA05t19255Z BraA05t19256Z BraA05t19278Z BraA05t19300Z BraA05t19496Z BraA05t19498Z BraA05t19501Z BraA05t19971Z BraA05t20077Z BraA05t20228Z BraA05t20322Z BraA05t20323Z BraA05t20332Z BraA05t20361Z BraA05t20381Z BraA05t20383Z BraA05t20384Z
BraA05t20570Z BraA05t20832Z BraA05t20835Z BraA05t20836Z BraA05t20837Z BraA05t20839Z BraA05t20880Z BraA05t20938Z BraA05t21243Z BraA05t21377Z BraA05t21617Z BraA05t21814Z BraA05t21824Z BraA05t22036Z BraA05t22168Z BraA05t22281Z BraA06t23430Z BraA06t23431Z BraA06t23432Z BraA06t23444Z BraA06t23605Z BraA06t23984Z BraA06t24898Z BraA06t24945Z BraA06t24946Z
BraA06t25119Z BraA06t25174Z BraA06t25190Z BraA06t25269Z BraA06t25284Z BraA06t25639Z BraA06t25782Z BraA06t27569Z BraA06t27570Z BraA07t28835Z BraA07t29183Z BraA07t29365Z BraA07t29367Z BraA07t29515Z BraA07t29649Z BraA07t29666Z BraA07t29775Z BraA07t29823Z BraA07t29873Z BraA07t29980Z BraA07t30019Z BraA07t30052Z BraA07t30071Z BraA07t30353Z BraA07t30437Z
BraA07t30733Z BraA07t30926Z BraA07t30999Z BraA07t31249Z BraA07t31276Z BraA07t31406Z BraA07t31517Z BraA07t31870Z BraA07t31977Z BraA08t32196Z BraA08t32349Z BraA08t32391Z BraA08t32424Z BraA08t32501Z BraA08t32585Z BraA08t32624Z BraA08t32677Z BraA08t32697Z BraA08t33348Z BraA08t33452Z BraA08t33575Z BraA08t34134Z BraA08t34445Z BraA08t34512Z BraA08t34637Z
BraA08t34985Z BraA08t35197Z BraA08t35270Z BraA08t35367Z BraA08t35464Z BraA09t35914Z BraA09t35957Z BraA09t35994Z BraA09t36261Z BraA09t36295Z BraA09t36301Z BraA09t36362Z BraA09t36756Z BraA09t37049Z BraA09t37067Z BraA09t37402Z BraA09t37435Z BraA09t37566Z BraA09t37730Z BraA09t37731Z BraA09t38128Z BraA09t38190Z BraA09t38202Z BraA09t38289Z BraA09t38702Z
BraA09t38928Z BraA09t39123Z BraA09t39164Z BraA09t39428Z BraA09t39693Z BraA09t39970Z BraA09t40069Z BraA09t40509Z BraA09t40510Z BraA09t40516Z BraA09t41107Z BraA09t41474Z BraA09t41795Z BraA09t41796Z BraA09t41967Z BraA09t42132Z BraA10t42531Z BraA10t42830Z BraA10t42869Z BraA10t42889Z BraA10t43523Z BraA10t43767Z BraA10t43768Z BraA10t43769Z BraA10t43770Z
BraA10t43771Z BraA10t43774Z BraA10t43807Z BraA10t44167Z BraA10t44195Z BraA10t44333Z BraA10t44554Z BraA10t44692Z BraA10t44998Z

Transferase transferring sulfur-containing group (30):
BraA01t01707Z, BraA01t02176Z, BraA01t02664Z, BraA01t04302Z, BraA01t04303Z, BraA02t04901Z, BraA02t04957Z, BraA02t08378Z, BraA02t08381Z, BraA03t09615Z, BraA03t09617Z, BraA03t09618Z, BraA03t09663Z, BraA03t14728Z, BraA04t18537Z, BraA07t30595Z, BraA07t30841Z, BraA07t31127Z, BraA07t31544Z, BraA08t34538Z, BraA08t35149Z, BraA09t37045Z, BraA09t37475Z, BraA09t37557Z, BraA09t38050Z,
BraA09t38052Z, BraA09t38054Z, BraA09t38058Z, BraA10t44927Z, BraA10t45068Z

MapMan bin: Enzyme classification > EC_2 transferases
Identifier: 50.2
Parent bin: Enzyme classification
Child terms with annotated genes: Enzyme classification > EC_2 transferases > EC_2.1 transferase transferring one-carbon group (60); Enzyme classification > EC_2 transferases > EC_2.2 transferase transferring aldehyde or ketonic group (1); Enzyme classification > EC_2 transferases > EC_2.3 acyltransferase (68); Enzyme classification > EC_2 transferases > EC_2.4 glycosyltransferase (158); Enzyme classification > EC_2 transferases > EC_2.5 transferase transferring alkyl or aryl group, other than methyl group (13); Enzyme classification > EC_2 transferases > EC_2.6 transferase transferring nitrogenous group (2); Enzyme classification > EC_2 transferases > EC_2.7 transferase transferring phosphorus-containing group (259); Enzyme classification > EC_2 transferases > EC_2.8 transferase transferring sulfur-containing group (30)
